Carotenoid biosynthesis in Halobacillus ihumii
Subsystem of 2686092.3 (emmamglass/ProbioticsAndWomensHealth), a genome-scale metabolic model of Halobacillus ihumii. It holds 5 reactions and 2 genes.
The model file names no subsystems; reactions are grouped by the subsystem or pathway that their identifiers have in BiGG, VMH, KEGG or MetaCyc, so a group may be only a fragment of its pathway.
Gene identifiers with a prefix, such as bmur:ABE28_002615, appear to be sequence matches in KEGG and can belong to other species.

reaction | equation | compartment | EC | gene rule | PMID
rxn27520_c: Prephytoene-Diphosphate Synthase | 2 Geranylgeranyl diphosphate => PPi + H+ + Prephytoene diphosphate | cytosol | 2.5.1.32, 2.5.1.99 | bmur:ABE28_002615 | -
rxn28890_c: Prephytoene-Diphosphate Synthase | Prephytoene diphosphate <=> 15-cis-Phytoene + PPi + H+ | cytosol | 2.5.1.32 | bmur:ABE28_002615 | -
rxn16496_c: 15-cis-phytoene:plastoquinone oxidoreductase | 15-cis-Phytoene + Plastoquinone <=> (15Z,9'Z)-di-cis-phytofluene + Plastoquinol | cytosol | 1.3.5.5 | saca:FFV09_09570 | -
rxn16497_c: 15,9'-dicis-phytofluene:plastoquinone oxidoreductase | Plastoquinone + (15Z,9'Z)-di-cis-phytofluene <=> Plastoquinol + (6E,10Z,12E,14E,16Z,18E,20E,22Z,26E)-2,6,10,14,19,23,27,31-octamethyldotriaconta-2,6,10,12,14,16,18,20,22,26,30-undecaene | cytosol | 1.3.5.5 | saca:FFV09_09570 | -
rxn28382_c: PSase | Prephytoene diphosphate <=> Phytoene + PPi + H+ | cytosol | 2.5.1.32 | bmur:ABE28_002615 | -